A KEGG organism pathway
Organism: Shewanella psychrotolerans (Prokaryotes > Bacteria > other Gammaproteobacteria > Shewanella)
Genes are placed on KEGG's reference pathway by orthology. The organism may not use every step.
Only part of this genome's gene assignments is listed here.

Genes
- pnp (K0I62_13925): polyribonucleotide nucleotidyltransferase [K00962; EC 2.7.7.8]
- pcnB (K0I62_15935): poly(A) polymerase [K00970; EC 2.7.7.19]
- eno (K0I62_05250): enolase 1/2/3 [K01689; EC 4.2.1.11]
- rho (K0I62_17475): transcription termination factor Rho [K03628]
- K0I62_09995: RecQ family ATP-dependent DNA helicase [K03654; EC 5.6.2.4]
- hfq (K0I62_02805): host factor-I protein [K03666]
- rhlB (K0I62_17465): ATP-dependent RNA helicase RhlB [K03732; EC 5.6.2.7]
- dnaK (K0I62_14045): molecular chaperone DnaK [K04043]
- groL (K0I62_02470): chaperonin GroEL [K04077; EC 5.6.1.7]
- K0I62_16550: DEAD\/DEAH box helicase [K05592; EC 5.6.2.7]
- rne (K0I62_11860): ribonuclease E [K08300; EC 3.1.26.12]
- rppH (K0I62_14875): putative (di)nucleoside polyphosphate hydrolase [K08311; EC 3.6.1.-]
- K0I62_04330: DEAD/DEAH box helicase [K11927; EC 5.6.2.7]
- rnr (K0I62_16705): ribonuclease R [K12573; EC 3.1.13.1]

Name of this pathway: RNA degradation - Shewanella psychrotolerans
KEGG pathway spsj03018
Class: Genetic Information Processing > Folding, sorting and degradation
